Organism: Utricularia gibba
Source: MapMan bin assignment (PLAZA 5.0)

Genes assigned to this bin (5):
unitig_22.g5120, unitig_26.g9249, unitig_62.g23353, unitig_748.g7425, unitig_749.g14293

MapMan bin: Redox homeostasis > ascorbate-based redox regulation > monodehydroascorbate reductase (MDAR)
Identifier: 10.5.2
Parent bin: Redox homeostasis > ascorbate-based redox regulation
